Organism: Clostridium thermosuccinogenes. Proteins placed by automatic annotation (unreviewed entries).

Sub-pathway: 7,8-dihydroneopterin triphosphate from GTP
Step 1 of 1: GTP cyclohydrolase I (EC 3.5.4.16). Genes: folE (CDQ84_03485, A0A2K2EY85)
  GTP + H2O = 7,8-dihydroneopterin 3'-triphosphate + formate + H(+) [RHEA:17473]

Pathway: 7,8-dihydroneopterin triphosphate biosynthesis (cofactor biosynthesis) in Clostridium thermosuccinogenes.
